Pathway: Porphyrin metabolism - Alysiella crassa
KEGG pathway acrs00860
Organism: Alysiella crassa (Prokaryotes > Bacteria > Betaproteobacteria > Alysiella)
Derived from the reference map by orthology, which does not show that the pathway is active here.
Class: Metabolism > Metabolism of cofactors and vitamins

[Heme biosynthesis, plants and bacteria, glutamate => heme (module M00121, complete in this genome)]
1) L-Glutamate => L-Glutamyl-tRNA(Glu). tRNA(Glu) + L-Glutamate + ATP <=> L-Glutamyl-tRNA(Glu) + Diphosphate + AMP (R05578, EC 6.1.1.17). Catalysed by glutamyl-tRNA synthetase: gltX (LVJ80_11020).
2) L-Glutamyl-tRNA(Glu) => (S)-4-Amino-5-oxopentanoate. L-Glutamyl-tRNA(Glu) + NADPH + H+ <=> (S)-4-Amino-5-oxopentanoate + tRNA(Glu) + NADP+ (R04109, EC 1.2.1.70). Catalysed by glutamyl-tRNA reductase: hemA (LVJ80_01175).
3) (S)-4-Amino-5-oxopentanoate => 5-Aminolevulinate. 5-Aminolevulinate <=> (S)-4-Amino-5-oxopentanoate (R02272, EC 5.4.3.8). Catalysed by glutamate-1-semialdehyde 2,1-aminomutase: hemL (LVJ80_04085).
4) 5-Aminolevulinate => Porphobilinogen. 2 5-Aminolevulinate <=> Porphobilinogen + 2 H2O (R00036, EC 4.2.1.24). Catalysed by porphobilinogen synthase: hemB (LVJ80_14120).
5) Porphobilinogen => Hydroxymethylbilane. 4 Porphobilinogen + H2O <=> Hydroxymethylbilane + 4 Ammonia (R00084, EC 2.5.1.61). Catalysed by hydroxymethylbilane synthase: hemC (LVJ80_08780).
6) Hydroxymethylbilane => Uroporphyrinogen III. Hydroxymethylbilane <=> Uroporphyrinogen III + H2O (R03165, EC 4.2.1.75). Catalysed by uroporphyrinogen-III synthase: LVJ80_06085.
7) Uroporphyrinogen III => Coproporphyrinogen III. Uroporphyrinogen III <=> Coproporphyrinogen III + 4 CO2 (R03197, EC 4.1.1.37). Catalysed by uroporphyrinogen decarboxylase: hemE (LVJ80_08430).
8) Coproporphyrinogen III => Protoporphyrinogen IX. Coproporphyrinogen III + 2 S-Adenosyl-L-methionine <=> Protoporphyrinogen IX + 2 CO2 + 2 L-Methionine + 2 5'-Deoxyadenosine (R06895, EC 1.3.98.3). Catalysed by oxygen-independent coproporphyrinogen III oxidase: hemN (LVJ80_10650).
9) Protoporphyrinogen IX => Protoporphyrin. Protoporphyrinogen IX + 3 Acceptor <=> Protoporphyrin + 3 Reduced acceptor (R12605, EC 1.3.99.-). Catalysed by protoporphyrinogen IX oxidase: LVJ80_00060.
10) Protoporphyrin => Heme. Protoporphyrin + Fe2+ <=> Heme + 2 H+ (R00310, EC 4.98.1.1). Catalysed by protoporphyrin/coproporphyrin ferrochelatase: hemH (LVJ80_11685).

[Siroheme biosynthesis, glutamyl-tRNA => siroheme (module M00846, complete in this genome)]
1) L-Glutamyl-tRNA(Glu) => (S)-4-Amino-5-oxopentanoate. Reaction R04109 (hemA), as in step 2 of module M00121.
2) (S)-4-Amino-5-oxopentanoate => 5-Aminolevulinate. Reaction R02272 (hemL), as in step 3 of module M00121.
3) 5-Aminolevulinate => Porphobilinogen. Reaction R00036 (hemB), as in step 4 of module M00121.
4) Porphobilinogen => Hydroxymethylbilane. Reaction R00084 (hemC), as in step 5 of module M00121.
5) Hydroxymethylbilane => Uroporphyrinogen III. Reaction R03165 (LVJ80_06085), as in step 6 of module M00121.
6) Uroporphyrinogen III => Precorrin 2. 2 S-Adenosyl-L-methionine + Uroporphyrinogen III <=> 2 S-Adenosyl-L-homocysteine + Precorrin 2 (R03194, EC 2.1.1.107). Catalysed by uroporphyrin-III C-methyltransferase / precorrin-2 dehydrogenase / sirohydrochlorin ferrochelatase: cysG (LVJ80_14415); uroporphyrin-III C-methyltransferase: LVJ80_06090.
7) Precorrin 2 => Sirohydrochlorin. Precorrin 2 + NAD+ <=> Sirohydrochlorin + NADH + H+ (R03947, EC 1.3.1.76). Catalysed by uroporphyrin-III C-methyltransferase / precorrin-2 dehydrogenase / sirohydrochlorin ferrochelatase: cysG.
8) Sirohydrochlorin => Siroheme. Siroheme + 2 H+ <=> Fe2+ + Sirohydrochlorin (R02864, EC 4.99.1.4). Catalysed by uroporphyrin-III C-methyltransferase / precorrin-2 dehydrogenase / sirohydrochlorin ferrochelatase: cysG.

[Further reactions]
Coproporphyrin III => Fe-coproporphyrin III. Fe-coproporphyrin III + 2 H+ <=> Coproporphyrin III + Fe2+ (R11329, EC 4.99.1.9). Catalysed by protoporphyrin/coproporphyrin ferrochelatase: hemH.
Uroporphyrinogen I => Coproporphyrinogen I. Uroporphyrinogen I <=> Coproporphyrinogen I + 4 CO2 (R04972, EC 4.1.1.37). Catalysed by uroporphyrinogen decarboxylase: hemE.
Fe2+ => Fe3+. Oxygen + 4 Fe2+ + 4 H+ <=> 4 Fe3+ + 2 H2O (R00078, EC 1.16.3.1). Catalysed by bacterioferritin: bfr (LVJ80_04950), bfr (LVJ80_04955).
Heme => Biliverdin-IX-delta + Fe2+. Heme + 3 Reduced acceptor + 3 Oxygen <=> Biliverdin-IX-delta + CO + Fe2+ + 3 Acceptor + 3 H2O (R11816, EC 1.14.99.58). Catalysed by heme oxygenase (biliverdin-IX-beta and delta-forming): LVJ80_02295.
Heme => Biliverdin-IX-beta + Fe2+. Heme + 3 Reduced acceptor + 3 Oxygen <=> Biliverdin-IX-beta + CO + Fe2+ + 3 Acceptor + 3 H2O (R11817, EC 1.14.99.58). Catalysed by heme oxygenase (biliverdin-IX-beta and delta-forming): LVJ80_02295.

[Modules complete in this genome]
Heme biosynthesis, plants and bacteria, glutamate => heme (M00121)
Siroheme biosynthesis, glutamyl-tRNA => siroheme (M00846)
